Path2Models BMID000000142187: Aminoacyl-tRNA biosynthesis
Organism: Clavibacter michiganensis subsp. nebraskensis NCPPB 2581
22 reactions and 23 genes.
The model assigns no subsystems; reactions are grouped by the KEGG pathway of their KEGG reaction, so a group may be only a fragment of its pathway. Arrows are two-way because the pipeline did not curate directions.

reaction | equation | compartment | EC | gene rule | PMID
MNXR55425_i: 10-Formyltetrahydrofolate:L-methionyl-tRNA N-formyltransferase | (6S)-5,6,7,8-tetrahydrofolate + N-formylmethionyl-tRNA(fMet) <-> 10-formyltetrahydrofolate(2-) + Met-tRNA(Met) | intracellular | 2.1.2.9 | fmt [CMN_01755] | -
MNXR48613_i: L-Methionine:tRNAMet ligase (AMP-forming) | H(+) + diphosphate(3-) + AMP + Met-tRNA(Met) <-> ATP + L-methionine zwitterion + tRNA(Met) | intracellular | 6.1.1.10 | metG [CMN_02326] | -
MNXR55176_i: L-Cysteine:tRNA(Cys) ligase (AMP-forming) | H(+) + ATP + L-cysteine zwitterion + tRNA(Cys) <-> diphosphate(3-) + AMP + L-cysteinyl-tRNA(Cys) | intracellular | 6.1.1.16 | cysS [CMN_02440] | -
MNXR48752_i: L-glutamate:tRNA(Glu) ligase (AMP-forming) | ATP + L-glutamate + tRNA(Glu) <-> diphosphate(3-) + AMP + L-glutamyl-tRNA(Glu) | intracellular | 6.1.1.17, 6.1.1.24 | gltX [CMN_01074] | -
MNXR59559_i: Glu-tRNA(Gln):L-glutamine amido-ligase(ADP-forming) | H2O + ATP + L-glutamine zwitterion + L-glutamyl-tRNA(Glu) <-> 2 H(+) + ADP + L-glutamate + Gln-tRNA(Gln) + phosphate | intracellular | 6.3.5.7 | gatC [CMN_01379] or gatA [CMN_01380] or gatB [CMN_01381] | -
MNXR36000_i: Asp-tRNA(Asn):L-glutamine amido-ligase (ADP-forming) | H2O + ATP + L-glutamine zwitterion + L-aspartyl-tRNA(Asn) <-> 2 H(+) + ADP + L-glutamate + Asn-tRNA(Asn) + phosphate | intracellular | 6.3.5.6 | gatC [CMN_01379] or gatA [CMN_01380] or gatB [CMN_01381] | -
MNXR48610_i: L-Isoleucine:tRNA(Ile) ligase (AMP-forming) | H(+) + diphosphate(3-) + AMP + L-isoleucyl-tRNA(Ile) <-> L-isoleucine zwitterion + ATP + tRNA(Ile) | intracellular | 6.1.1.5 | ileS [CMN_01460] | -
MNXR48609_i: L-Histidine:tRNA(His) ligase (AMP-forming) | H(+) + diphosphate(3-) + AMP + L-histidyl-tRNA(His) <-> L-histidine zwitterion + ATP + tRNA(His) | intracellular | 6.1.1.21 | hisS [CMN_02239] | -
MNXR48614_i: L-Phenylalanine:tRNA(Ala) ligase (AMP-forming) | H(+) + diphosphate(3-) + AMP + L-phenylalanyl-tRNA(Phe) <-> ATP + tRNA(Phe) + L-phenylalanine | intracellular | 6.1.1.20 | pheT [CMN_01964] or pheS [CMN_01965] | -
MNXR48603_i: L-Arginine:tRNA(Arg) ligase (AMP-forming) | 2 H(+) + diphosphate(3-) + AMP + Arg-tRNA(Arg) <-> ATP + L-argininium(1+) + tRNA(Arg) | intracellular | 6.1.1.19 | argS [CMN_01120] | -
MNXR48608_i: glycine:tRNA(Gly) ligase (AMP-forming) | H(+) + diphosphate(3-) + AMP + glycyl-tRNA(Gly) <-> glycine + ATP + tRNA(Gly) | intracellular | 6.1.1.14 | CMN_RS07665 [CMN_01558] | -
MNXR55086_i: L-Aspartate:tRNA(Asp) ligase (AMP-forming) | ATP + L-aspartate(1-) + tRNA(Asp) <-> diphosphate(3-) + AMP + L-aspartyl-tRNA(Asn) | intracellular | 6.1.1.12, 6.1.1.23 | aspS [CMN_00523] | -
MNXR48615_i: L-Serine:tRNA(Ser) ligase (AMP-forming) | H(+) + diphosphate(3-) + AMP + L-seryl-tRNA(Ser) <-> ATP + L-serine + tRNA(Ser) | intracellular | 6.1.1.11 | serS [CMN_00470] | -
MNXR60695_i: L-serine:tRNASec ligase (AMP-forming) | H(+) + ATP + L-serine + tRNA(Sec) <-> diphosphate(3-) + AMP + L-seryl-tRNA(Sec) | intracellular | 6.1.1.11 | serS [CMN_00470] | -
MNXR50045_i: L-Valine:tRNAVal ligase (AMP-forming) | H(+) + diphosphate(3-) + AMP + L-valyl-tRNA(Val) <-> L-valine zwitterion + ATP + tRNA(Val) | intracellular | 6.1.1.9 | valS [CMN_01449] | -
MNXR39686_i: L-Alanine:tRNA(Ala) ligase (AMP-forming) | H(+) + diphosphate(3-) + AMP + Ala-tRNA(Ala) <-> ATP + L-alanine zwitterion + tRNA(Ala) | intracellular | 6.1.1.7 | alaS [CMN_01779] | -
MNXR55679_i: L-Lysine:tRNALys ligase (AMP-forming) | H(+) + ATP + L-lysinium(1+) + MNXM95609 <-> diphosphate(3-) + AMP + L-lysyl-tRNA(Lys) | intracellular | 6.1.1.6 | lysS [CMN_00814] | -
MNXR48611_i: L-Leucine:tRNA(Leu) ligase (AMP-forming) | H(+) + diphosphate(3-) + AMP + Leu-tRNA(Leu) <-> L-leucine zwitterion + ATP + tRNA(Leu) | intracellular | 6.1.1.4 | leuS [CMN_01523] | -
MNXR48616_i: L-Threonine:tRNA(Thr) ligase (AMP-forming) | H(+) + diphosphate(3-) + AMP + L-threonyl-tRNA(Thr) <-> L-threonine zwitterion + ATP + tRNA(Thr) | intracellular | 6.1.1.3 | thrS [CMN_01798] | -
MNXR48617_i: L-Tryptophan -tRNA(Trp) ligase (AMP-forming) | H(+) + diphosphate(3-) + AMP + L-tryptophyl-tRNA(Trp) <-> ATP + tRNA(Trp) + L-tryptophan zwitterion | intracellular | 6.1.1.2 | trpS [CMN_00927] | -
MNXR39679_i: L-Tyrosine:tRNA(Tyr) ligase (AMP-forming) | H(+) + diphosphate(3-) + AMP + L-tyrosyl-tRNA(Tyr) <-> ATP + L-tyrosine zwitterion + tRNA(Tyr) | intracellular | 6.1.1.1 | tyrS [CMN_01952] | -
MNXR39691_i: L-proline:tRNA(Pro) ligase (AMP-forming) | H(+) + diphosphate(3-) + AMP + L-prolyl-tRNA(Pro) <-> L-proline + ATP + tRNA(Pro) | intracellular | 6.1.1.15 | CMN_RS10490 [CMN_02119] | -